Organism: Oryza sativa ssp. japonica
Source: MapMan bin assignment (PLAZA 5.0)

Genes assigned to this bin (1):
- LOC4343985 (origin of replication complex subunit 6)

MapMan bin: Cell cycle organisation > DNA replication > preinitiation > origin recognition complex > component ORC6
Identifier: 13.2.1.1.6
Parent bin: Cell cycle organisation > DNA replication > preinitiation > origin recognition complex
